Glyoxylate cycle in Reinekea forsetii

Class: Carbohydrate metabolism. Proteins placed by automatic annotation (unreviewed entries).

Sub-pathway: (S)-malate from isocitrate
Step 2 of 2: malate synthase (EC 2.3.3.9). Genes: glcB (REIFOR_01341, A0A2K8KNX2), glcB (REIFOR_01755, A0A2K8KQ68)
  glyoxylate + acetyl-CoA + H2O = (S)-malate + CoA + H(+) [RHEA:18181]
